MapMan bin: Redox homeostasis > ascorbate-based redox regulation > glutathione reductase (GR)
Species: Eragrostis curvula
Database: MapMan bin assignment (PLAZA 5.0)
Identifier: 10.5.4
Parent bin: Redox homeostasis > ascorbate-based redox regulation

Genes assigned to this bin (3):
- EJB05_07932
- EJB05_22721
- EJB05_19257
